Organism: Rattus norvegicus (translated from human by orthology)
Evidence: text mining, prediction, high-throughput screens or automatic expansion of pathway diagrams; not curated as such by hand

Text-mined or predicted regulation:
Phosphorylation at Thr433 by Dyrk2 [PhosphoNetworks]

Target: Nrbp1
Identifier: Q3SWT7